beta-Alanine metabolism - Argiope bruennichi (wasp spider)
KEGG pathway abru00410
Organism: Argiope bruennichi (wasp spider) (Eukaryotes > Animals > other Arthropods > Chelicerates)
Derived from the reference map by orthology, which does not show that the pathway is active here.
Class: Metabolism > Metabolism of other amino acids

Pyrimidine degradation, uracil => beta-alanine, thymine => 3-aminoisobutanoate (module M00046, complete in this genome):
(1) Uracil <=> 5,6-Dihydrouracil. 5,6-Dihydrouracil + NADP+ <=> Uracil + NADPH + H+ (R00978, EC 1.3.1.2). Catalysed by dihydropyrimidine dehydrogenase (NADP+): su(r) (129969332).
(2) 5,6-Dihydrouracil <=> 3-Ureidopropionate. 5,6-Dihydrouracil + H2O <=> 3-Ureidopropionate (R02269, EC 3.5.2.2). Catalysed by dihydropyrimidinase: CRMP (129958386).
(3) 3-Ureidopropionate <=> beta-Alanine. 3-Ureidopropionate + H2O <=> beta-Alanine + CO2 + Ammonia (R00905, EC 3.5.1.6). Catalysed by beta-ureidopropionase: 129984496.
(4) New starting compound: Thymine => (R)-5,6-Dihydrothymine. (R)-5,6-Dihydrothymine + NADP+ <=> Thymine + NADPH + H+ (R01415, EC 1.3.1.2). Catalysed by dihydropyrimidine dehydrogenase (NADP+): su(r).
(5) (R)-5,6-Dihydrothymine => (R)-3-Ureidoisobutyrate. (R)-5,6-Dihydrothymine + H2O <=> (R)-3-Ureidoisobutyrate (R03055, EC 3.5.2.2). Catalysed by dihydropyrimidinase: CRMP.
(6) (R)-3-Ureidoisobutyrate => (R)-3-Amino-2-methylpropanoate. (R)-3-Ureidoisobutyrate + H2O <=> (R)-3-Amino-2-methylpropanoate + CO2 + Ammonia (R04666, EC 3.5.1.6). Catalysed by beta-ureidopropionase: 129984496.

Malonate semialdehyde pathway, propanoyl-CoA => acetyl-CoA (module M00013, partly present):
(1) Propanoyl-CoA <=> Propenoyl-CoA. Electron-transferring flavoprotein + Propanoyl-CoA <=> Reduced electron-transferring flavoprotein + Propenoyl-CoA (R04432, EC 1.3.8.1). Catalysed by butyryl-CoA dehydrogenase: Arc42 (129968921), 129963927. Alternatively: Propanoyl-CoA + Oxygen <=> Propenoyl-CoA + Hydrogen peroxide (R12356, EC 1.3.3.6). Catalysed by acyl-CoA oxidase: 129965968, 129966161, ACOX1 (129976332), 129965728.
(2) Propenoyl-CoA <=> 3-Hydroxypropionyl-CoA. 3-Hydroxypropionyl-CoA <=> Propenoyl-CoA + H2O (R03045, EC 4.2.1.17, 4.2.1.-). Catalysed by enoyl-CoA hydratase: 129962056; enoyl-CoA hydratase / long-chain 3-hydroxyacyl-CoA dehydrogenase: Mtpalpha (129981578); multifunctional beta-oxidation protein: 129962808.
(3) 3-Hydroxypropionyl-CoA <=> 3-Hydroxypropanoate. 3-Hydroxypropanoate + CoA <=> 3-Hydroxypropionyl-CoA + H2O (R03158, EC 3.1.2.4). Catalysed by 3-hydroxyisobutyryl-CoA hydrolase: Hibch (129971087).
(4) 3-Hydroxypropanoate <=> 3-Oxopropanoate. Reaction R01608. No gene is listed for this step.
(5) 3-Oxopropanoate => Acetyl-CoA. 3-Oxopropanoate + CoA + NAD+ <=> Acetyl-CoA + CO2 + NADH + H+ (R00705, EC 1.2.1.18, 1.2.1.27). Catalysed by malonate-semialdehyde dehydrogenase (acetylating) / methylmalonate-semialdehyde dehydrogenase: 129956976. Alternatively: 3-Oxopropanoate + CoA + NADP+ <=> Acetyl-CoA + CO2 + NADPH + H+ (R00706, EC 1.2.1.18). Catalysed by malonate-semialdehyde dehydrogenase (acetylating) / methylmalonate-semialdehyde dehydrogenase: 129956976.

Further reactions:
beta-Alanine <=> 3-Oxopropanoate. beta-Alanine + 2-Oxoglutarate <=> 3-Oxopropanoate + L-Glutamate (R00908, EC 2.6.1.19). Catalysed by 4-aminobutyrate aminotransferase / (S)-3-amino-2-methylpropionate transaminase: Gabat (129988350).
Carnosine => beta-Alanine + L-Histidine. Carnosine + H2O <=> beta-Alanine + L-Histidine (R01166, EC 3.4.13.18). Catalysed by cytosolic nonspecific dipeptidase: Cndp2 (129981659).
L-Aspartate => beta-Alanine. L-Aspartate <=> beta-Alanine + CO2 (R00489, EC 4.1.1.11, 4.1.1.15). Catalysed by glutamate decarboxylase: Gad1 (129960815); sulfinoalanine decarboxylase / aspartate 1-decarboxylase: 129958551.
Malonyl-CoA => Acetyl-CoA. Malonyl-CoA <=> Acetyl-CoA + CO2 (R00233, EC 4.1.1.9). Catalysed by malonyl-CoA decarboxylase: 129975079.
Spermine => Spermidine + 3-Aminopropanal. Spermine + Oxygen + H2O <=> Spermidine + 3-Aminopropanal + Hydrogen peroxide (R09076, EC 1.5.3.16). Catalysed by spermine oxidase: 129987548, 129958410.
3-Aminopropanal => beta-Alanine. 3-Aminopropanal + NAD+ + H2O <=> beta-Alanine + NADH + H+ (R00904, EC 1.2.1.3, 1.2.1.5). Catalysed by aldehyde dehydrogenase (NAD+): 129966167, 129963712, 129964992; aldehyde dehydrogenase (NAD(P)+): 129958301; aldehyde dehydrogenase family 9 member A1: 129981061; aldehyde dehydrogenase family 7 member A1: Aldh7A1 (129966856).
4-Aminobutyraldehyde => 4-Aminobutanoate. 4-Aminobutyraldehyde + NAD+ + H2O <=> 4-Aminobutanoate + NADH + H+ (R02549, EC 1.2.1.3). Catalysed by aldehyde dehydrogenase (NAD+): 129966167, 129963712, 129964992; aldehyde dehydrogenase family 9 member A1: 129981061; aldehyde dehydrogenase family 7 member A1: Aldh7A1.

Compounds on the reference map, across all species:
Acetyl-CoA; L-Aspartate; Malonyl-CoA; beta-Alanine; Propanoyl-CoA; Uracil; L-Histidine; 3-Oxopropanoate; Spermidine; 4-Aminobutanoate; Malonate; Carnosine; 5,6-Dihydrouracil; 4-Aminobutyraldehyde; Spermine; Propynoate; Pantothenate; Propenoyl-CoA; 1,3-Diaminopropane; 3-Hydroxypropanoate; N-Acetyl-beta-alanine; beta-Alanyl-N(pi)-methyl-L-histidine; beta-Alanyl-CoA; 3-Ureidopropionate; D-4'-Phosphopantothenate; Quinolinate; beta-Alanyl-L-arginine; beta-Alanyl-L-lysine; 3-Aminopropanal; 3-Hydroxypropionyl-CoA; beta-Nitropropanoate; 3-Aminopropiononitrile

Modules complete in this genome:
Pyrimidine degradation, uracil => beta-alanine, thymine => 3-aminoisobutanoate (M00046)

Related pathways:
Fatty acid biosynthesis; Pyrimidine metabolism; Alanine, aspartate and glutamate metabolism; Arginine and proline metabolism; Propanoate metabolism; Pantothenate and CoA biosynthesis
